Folate biosynthesis - Pseudomonas hormoni
KEGG pathway phom00790
Organism: Pseudomonas hormoni (Prokaryotes > Bacteria > other Gammaproteobacteria > Pseudomonas)
Genes are placed on KEGG's reference pathway by orthology. The organism may not use every step.
Only part of this genome's gene assignments is listed here.
Class: Metabolism > Metabolism of cofactors and vitamins

PreQ1 biosynthesis, GTP => 7-Aminomethyl-7-deazaguanine (module M00988, complete in this genome)
Step 1: GTP => Formamidopyrimidine nucleoside triphosphate. GTP + H2O <=> Formamidopyrimidine nucleoside triphosphate (R00428, EC 3.5.4.16). Catalysed by GTP cyclohydrolase IA: folE (KJF94_01280), folE (KJF94_08795), folE (KJF94_15780); GTP cyclohydrolase IB: KJF94_26350.
Step 2: Formamidopyrimidine nucleoside triphosphate => 2,5-Diaminopyrimidine nucleoside triphosphate. Formamidopyrimidine nucleoside triphosphate + H2O <=> 2,5-Diaminopyrimidine nucleoside triphosphate + Formate (R05046, EC 3.5.4.16). Catalysed by GTP cyclohydrolase IA: folE; GTP cyclohydrolase IB: KJF94_26350.
Step 3: 2,5-Diaminopyrimidine nucleoside triphosphate <=> 2,5-Diamino-6-(5'-triphosphoryl-3',4'-trihydroxy-2'-oxopentyl)-amino-4-oxopyrimidine (R05048, EC 3.5.4.16). Catalysed by GTP cyclohydrolase IA: folE; GTP cyclohydrolase IB: KJF94_26350.
Step 4: 2,5-Diamino-6-(5'-triphosphoryl-3',4'-trihydroxy-2'-oxopentyl)-amino-4-oxopyrimidine => 7,8-Dihydroneopterin 3'-triphosphate. 7,8-Dihydroneopterin 3'-triphosphate + H2O <=> 2,5-Diamino-6-(5'-triphosphoryl-3',4'-trihydroxy-2'-oxopentyl)-amino-4-oxopyrimidine (R04639, EC 3.5.4.16). Catalysed by GTP cyclohydrolase IA: folE; GTP cyclohydrolase IB: KJF94_26350.
Step 5: 7,8-Dihydroneopterin 3'-triphosphate => 6-Carboxy-5,6,7,8-tetrahydropterin. 7,8-Dihydroneopterin 3'-triphosphate + H2O <=> 6-Carboxy-5,6,7,8-tetrahydropterin + Acetaldehyde + Triphosphate (R09959, EC 4.1.2.50). Catalysed by 6-pyruvoyltetrahydropterin/6-carboxytetrahydropterin synthase: queD (KJF94_16915).
Step 6: 6-Carboxy-5,6,7,8-tetrahydropterin => 7-Carboxy-7-carbaguanine. 6-Carboxy-5,6,7,8-tetrahydropterin <=> 7-Carboxy-7-carbaguanine + Ammonia (R10002, EC 4.3.99.3). Catalysed by 7-carboxy-7-deazaguanine synthase: queE (KJF94_20200).
Step 7: 7-Carboxy-7-carbaguanine => 7-Cyano-7-carbaguanine. 2 ATP + Ammonia + 7-Carboxy-7-carbaguanine <=> 2 AMP + 2 Diphosphate + 7-Cyano-7-carbaguanine (R09978, EC 6.3.4.20). Catalysed by 7-cyano-7-deazaguanine synthase: queC (KJF94_20195).
Step 8: 7-Cyano-7-carbaguanine => 7-Aminomethyl-7-carbaguanine. 7-Aminomethyl-7-carbaguanine + 2 NADP+ <=> 7-Cyano-7-carbaguanine + 2 NADPH + 2 H+ (R07605, EC 1.7.1.13). Catalysed by 7-cyano-7-deazaguanine reductase: queF (KJF94_06410).

Tetrahydrofolate biosynthesis, GTP => THF (module M00126, partly present)
Step 1: GTP => Formamidopyrimidine nucleoside triphosphate. Reaction R00428 (folE, KJF94_26350), as in step 1 of module M00988.
Step 2: Formamidopyrimidine nucleoside triphosphate => 2,5-Diaminopyrimidine nucleoside triphosphate. Reaction R05046 (folE, KJF94_26350), as in step 2 of module M00988.
Step 3: 2,5-Diaminopyrimidine nucleoside triphosphate => 2,5-Diamino-6-(5'-triphosphoryl-3',4'-trihydroxy-2'-oxopentyl)-amino-4-oxopyrimidine. Reaction R05048 (folE, KJF94_26350), as in step 3 of module M00988.
Step 4: 2,5-Diamino-6-(5'-triphosphoryl-3',4'-trihydroxy-2'-oxopentyl)-amino-4-oxopyrimidine => 7,8-Dihydroneopterin 3'-triphosphate. Reaction R04639 (folE, KJF94_26350), as in step 4 of module M00988.
Step 5: 7,8-Dihydroneopterin 3'-triphosphate => Dihydroneopterin phosphate. Reaction R04638.
Step 6: Dihydroneopterin phosphate => 7,8-Dihydroneopterin. Reaction R04621.
* Alternative to steps 5-6: 7,8-Dihydroneopterin 3'-triphosphate => 7,8-Dihydroneopterin. 7,8-Dihydroneopterin 3'-triphosphate + 3 H2O <=> 7,8-Dihydroneopterin + 3 Orthophosphate (R04620, EC 3.1.3.1). Catalysed by alkaline phosphatase D: KJF94_00805, KJF94_28930.
Step 7: 7,8-Dihydroneopterin => 6-(Hydroxymethyl)-7,8-dihydropterin. 7,8-Dihydroneopterin <=> Glycolaldehyde + 6-(Hydroxymethyl)-7,8-dihydropterin (R03504, EC 4.1.2.25). Catalysed by 7,8-dihydroneopterin aldolase/epimerase/oxygenase: folB (KJF94_23905).
Step 8: 6-(Hydroxymethyl)-7,8-dihydropterin => 6-Hydroxymethyl-7,8-dihydropterin diphosphate. ATP + 6-(Hydroxymethyl)-7,8-dihydropterin <=> AMP + 6-Hydroxymethyl-7,8-dihydropterin diphosphate (R03503, EC 2.7.6.3). Catalysed by 2-amino-4-hydroxy-6-hydroxymethyldihydropteridine diphosphokinase: folK (KJF94_22070), folK (KJF94_23900).
Step 9: From the product of step 7: 6-(Hydroxymethyl)-7,8-dihydropterin => Dihydropteroate. 6-(Hydroxymethyl)-7,8-dihydropterin + 4-Aminobenzoate <=> Dihydropteroate + H2O (R03066, EC 2.5.1.15). Catalysed by dihydropteroate synthase: folP (KJF94_00415).
Step 10: From the product of step 8: 6-Hydroxymethyl-7,8-dihydropterin diphosphate => Dihydropteroate. 6-Hydroxymethyl-7,8-dihydropterin diphosphate + 4-Aminobenzoate <=> Diphosphate + Dihydropteroate (R03067, EC 2.5.1.15). Catalysed by dihydropteroate synthase: folP.
Step 11: Dihydropteroate => Dihydrofolate. ATP + Dihydropteroate + L-Glutamate <=> ADP + Orthophosphate + Dihydrofolate (R02237, EC 6.3.2.12, 6.3.2.17). Catalysed by dihydrofolate synthase / folylpolyglutamate synthase: folC (KJF94_06700).
Step 12: Dihydrofolate <=> Tetrahydrofolate. Tetrahydrofolate + NAD+ <=> Dihydrofolate + NADH + H+ (R00936, EC 1.5.1.3). Catalysed by dihydromonapterin reductase / dihydrofolate reductase: folM (KJF94_01285). Alternatively: Tetrahydrofolate + NADP+ <=> Dihydrofolate + NADPH + H+ (R00939, EC 1.5.1.3). Catalysed by dihydromonapterin reductase / dihydrofolate reductase: folM.

Further reactions
* GTP => 2,5-Diamino-6-(5-phospho-D-ribosylamino)pyrimidin-4(3H)-one. GTP + 4 H2O <=> Formate + 2,5-Diamino-6-(5-phospho-D-ribosylamino)pyrimidin-4(3H)-one + 2 Orthophosphate (R00425, EC 3.5.4.25). Catalysed by GTP cyclohydrolase II: ribA (KJF94_23190); 3,4-dihydroxy 2-butanone 4-phosphate synthase / GTP cyclohydrolase II: ribB (KJF94_23220).
* 7,8-Dihydroneopterin 3'-triphosphate => 6-Pyruvoyltetrahydropterin. 7,8-Dihydroneopterin 3'-triphosphate <=> 6-Pyruvoyltetrahydropterin + Triphosphate (R04286, EC 4.2.3.12). Catalysed by 6-pyruvoyltetrahydropterin/6-carboxytetrahydropterin synthase: queD.
* (8S)-3',8-Cyclo-7,8-dihydroguanosine 5'-triphosphate => Precursor Z. (8S)-3',8-Cyclo-7,8-dihydroguanosine 5'-triphosphate + H2O <=> Precursor Z + Diphosphate (R11372, EC 4.6.1.17). Catalysed by cyclic pyranopterin monophosphate synthase: moaC (KJF94_01570).
* Precursor Z => Molybdopterin. Precursor Z + 2 Thiocarboxy-[sulfur-carrier protein] <=> Molybdopterin + 2 Sulfur-carrier protein (R09395, EC 2.8.1.12). Catalysed by molybdopterin synthase catalytic subunit: moaE (KJF94_01580).
* Molybdopterin => Adenylated molybdopterin. ATP + Molybdopterin <=> Diphosphate + Adenylated molybdopterin (R09726, EC 2.7.7.75). Catalysed by molybdopterin adenylyltransferase: moaB (KJF94_17685).
* 7,8-Dihydroneopterin 3'-triphosphate <=> 7,8-Dihydromonapterin 3'-triphosphate (R11082, EC 5.1.99.7). Catalysed by D-erythro-7,8-dihydroneopterin triphosphate epimerase: folX (KJF94_01275).
* 7,8-Dihydroneopterin => 7,8-Dihydroxanthopterin. 7,8-Dihydroneopterin + Oxygen <=> 7,8-Dihydroxanthopterin + Formate + Glycolaldehyde (R11037, EC 1.13.11.81). Catalysed by 7,8-dihydroneopterin aldolase/epimerase/oxygenase: folB.
* 7,8-Dihydroneopterin <=> 7,8-Dihydromonapterin (R11073, EC 5.1.99.8). Catalysed by 7,8-dihydroneopterin aldolase/epimerase/oxygenase: folB.
* 7,8-Dihydromonapterin => 5,6,7,8-Tetrahydromonapterin. 5,6,7,8-Tetrahydromonapterin + NADP+ <=> 7,8-Dihydromonapterin + NADPH + H+ (R11019, EC 1.5.1.50). Catalysed by dihydromonapterin reductase / dihydrofolate reductase: folM.
* Tetrahydrofolate <=> THF-L-glutamate. ATP + Tetrahydrofolate + L-Glutamate <=> ADP + Orthophosphate + THF-L-glutamate (R00942, EC 6.3.2.17). Catalysed by dihydrofolate synthase / folylpolyglutamate synthase: folC.
* Molybdoenzyme molybdenum cofactor => Guanylyl molybdenum cofactor. Molybdoenzyme molybdenum cofactor + GTP <=> Guanylyl molybdenum cofactor + Diphosphate (R11581, EC 2.7.7.77). Catalysed by molybdenum cofactor guanylyltransferase: mobA (KJF94_17690).
* Chorismate => 4-Amino-4-deoxychorismate. Chorismate + L-Glutamine <=> 4-Amino-4-deoxychorismate + L-Glutamate (R01716, EC 2.6.1.85). Catalysed by para-aminobenzoate synthetase component I: pabB (KJF94_05690).
* 4-Amino-4-deoxychorismate => 4-Aminobenzoate. 4-Amino-4-deoxychorismate <=> 4-Aminobenzoate + Pyruvate (R05553, EC 4.1.3.38). Catalysed by 4-amino-4-deoxychorismate lyase: pabC (KJF94_18850).
* THF-polyglutamate <=> THF-polyglutamate. ATP + THF-polyglutamate(n) + L-Glutamate <=> ADP + Orthophosphate + THF-polyglutamate(n+1) (R04241, EC 6.3.2.17). Catalysed by dihydrofolate synthase / folylpolyglutamate synthase: folC.

Modules complete in this genome
* PreQ1 biosynthesis, GTP => 7-Aminomethyl-7-deazaguanine (M00988)
